Organism: Spirodela polyrhiza
Source: MapMan bin assignment (PLAZA 5.0)

Genes assigned to this bin (1):
- Spipo1G0121000

MapMan bin: RNA processing > RNA modification > mRNA methylation > N6-methylated AMP degradation > N6-methylated-AMP deaminase (MAPDA/ADAL)
Identifier: 16.5.8.4.1
Parent bin: RNA processing > RNA modification > mRNA methylation > N6-methylated AMP degradation
